AGORA2 Lactobacillus siliginis DSM 22696, a genome-scale metabolic model of Lactobacillus siliginis DSM 22696: subsystems with one or two reactions
Reactions are grouped by the subsystem they have in other AGORA2 strains.

Aminobenzoate degradation
- 4-nitrophenyl phosphate(2-) + Water → proton + hydrogenphosphate + 4-Hydroxynitrobenzene, p-Nitrophenol in the cytoplasm. 4-Nitrophenyl phosphate phosphohydrolase (EC 3.1.3.1, 3.1.3.2, 3.1.3.41), encoded by Lactobacillus_siliginis_DSM_22696__.RAST.CDS.37.

Pentose and glucuronate interconversions
- L-arabinitol + Nicotinamide adenine dinucleotide phosphate ⇌ L-arabinose + proton + Nicotinamide adenine dinucleotide phosphate - reduced in the cytoplasm. L-arabinitol:NADP oxidoreductase (EC 1.1.1.21), encoded by Lactobacillus_siliginis_DSM_22696__.RAST.CDS.180 or Lactobacillus_siliginis_DSM_22696__.RAST.CDS.173 or Lactobacillus_siliginis_DSM_22696__.RAST.CDS.875.
- proton + (R)-lactaldehyde + Nicotinamide adenine dinucleotide phosphate - reduced ⇌ (R)-propane-1,2-diol + Nicotinamide adenine dinucleotide phosphate in the cytoplasm. Lacaldehyde reductase (R-propane-1,2-diol forming), NADPH (EC 1.1.1.21), encoded by Lactobacillus_siliginis_DSM_22696__.RAST.CDS.1655.

Tryptophan metabolism
- 2 Acetyl-CoA ⇌ Acetoacetyl-CoA + Coenzyme A in the cytoplasm. Acetyl Coenzyme A C-Acetyltransferase (EC 2.3.1.9), encoded by Lactobacillus_siliginis_DSM_22696__.RAST.CDS.655 or Lactobacillus_siliginis_DSM_22696__.RAST.CDS.655.

Terpenoid backbone biosynthesis
- 4-(cytidine 5-diphospho)-2-C-methyl-D-erythritol + ATP → 2-phospho-4-(cytidine 5-diphospho)-2-C-methyl-D-erythritol + ADP + proton in the cytoplasm. 4-(cytidine 5-diphospho)-2-C-methyl-D-erythritol kinase (EC 2.7.1.148), encoded by Lactobacillus_siliginis_DSM_22696__.RAST.CDS.1703.
- all-trans-Heptaprenyl diphosphate + Isopentenyl diphosphate → all-trans-Octaprenyl diphosphate + Diphosphate in the cytoplasm. all-trans-Heptaprenyltransferase (EC 2.5.1.90), no gene assigned.

Plant polysaccharide degradation
- Water + Melibiose → D-Galactose + D-glucose in the cytoplasm. a-galactosidase (melibiose) (EC 3.2.1.22), no gene assigned.
- Water + Sucrose → D-Fructose + D-glucose in the cytoplasm. sucrose hydrolyzing enzyme (EC 3.2.1.26), encoded by Lactobacillus_siliginis_DSM_22696__.RAST.CDS.1665.

Lipopolysaccharide biosynthesis
- glucosyl-inner core oligosaccharide lipid A + UDPglucose → galactosyl-glucosyl-inner core oligosaccharide lipid A + proton + UDP in the cytoplasm. galactosyltransferase I (LPS core synthesis) (EC 2.4.1.-), encoded by Lactobacillus_siliginis_DSM_22696__.RAST.CDS.316.
- dTDP-4-dehydro-6-deoxy-L-mannose(2-) + proton + Nicotinamide adenine dinucleotide phosphate - reduced ⇌ dTDP-L-rhamnose + Nicotinamide adenine dinucleotide phosphate in the cytoplasm. dTDP-4-dehydrorhamnose reductase, reversible (EC 1.1.1.133), encoded by Lactobacillus_siliginis_DSM_22696__.RAST.CDS.832.

Glutamate metabolism
- D-Glutamate ⇌ L-glutamate in the cytoplasm. glutamate racemase (EC 5.1.1.3), encoded by Lactobacillus_siliginis_DSM_22696__.RAST.CDS.1936.
- ATP + L-glutamate + Ammonium → ADP + L-glutamine + proton + hydrogenphosphate in the cytoplasm. Glutamine Synthetase (EC 6.3.1.2), encoded by Lactobacillus_siliginis_DSM_22696__.RAST.CDS.347.

tRNA Charging
- L-Glutamyl-tRNA(Glu) + proton + Nicotinamide adenine dinucleotide phosphate - reduced → L-Glutamate 1-semialdehyde + Nicotinamide adenine dinucleotide phosphate + tRNA (Glu) in the cytoplasm. glutamyl-tRNA reductase (EC 1.2.1.70), encoded by Lactobacillus_siliginis_DSM_22696__.RAST.CDS.1627.
- ATP + L-glutamate + tRNA (Glu) → AMP + L-Glutamyl-tRNA(Glu) + Diphosphate in the cytoplasm. Glutamyl-tRNA synthetase (EC 6.1.1.17), encoded by Lactobacillus_siliginis_DSM_22696__.RAST.CDS.602.

Tetrahydrobiopterin metabolism
- GTP + Water → 7,8-dihydroneopterin 3-triphosphate(4-) + Formate + proton in the cytoplasm. GTP Cyclohydrolase I (EC 3.5.4.16), encoded by Lactobacillus_siliginis_DSM_22696__.RAST.CDS.465.

Lysine metabolism
- L-2-Amino-6-oxopimelate → Water + proton + 2,3,4,5-Tetrahydrodipicolinate in the cytoplasm. L-2-Amino-6-oxopimelate conversion to 2,3,4,5-Tetrahydrodipicolinate (spontaneous), no gene assigned.

Oxidative phosphorylation
- Water + Diphosphate → proton + 2 hydrogenphosphate in the cytoplasm. Inorganic Diphosphatase (EC 3.6.1.1), encoded by Lactobacillus_siliginis_DSM_22696__.RAST.CDS.896.

Lipoate metabolism
- ATP + Lipoate ⇌ lipoyl-AMP(1-) + Diphosphate in the cytoplasm. RE1944 (EC 2.3.1.65), encoded by Lactobacillus_siliginis_DSM_22696__.RAST.CDS.1472 or Lactobacillus_siliginis_DSM_22696__.RAST.CDS.27.

ROS detoxification
- Hydrogen peroxide + Reduced thioredoxin → 2 Water + Oxidized thioredoxin in the cytoplasm. hydrogen peroxide reductase (thioredoxin) (EC 1.11.1.7), encoded by Lactobacillus_siliginis_DSM_22696__.RAST.CDS.1413 or Lactobacillus_siliginis_DSM_22696__.RAST.CDS.1945.

Others
- Water + Peptide-L-methionine + Oxidized thioredoxin ⇌ Peptide-L-methionine (R)-S-oxide + Reduced thioredoxin in the cytoplasm. Peptide-methionine thioredoxin-disulfide S-oxidoreductase, encoded by Lactobacillus_siliginis_DSM_22696__.RAST.CDS.894.

Sulfur metabolism
- proton + Nicotinamide adenine dinucleotide phosphate - reduced + Oxidized thioredoxin ⇌ Nicotinamide adenine dinucleotide phosphate + Reduced thioredoxin in the cytoplasm. Thioredoxin reductase (EC 1.8.1.9), encoded by Lactobacillus_siliginis_DSM_22696__.RAST.CDS.1158 or Lactobacillus_siliginis_DSM_22696__.RAST.CDS.1441.